stachyose degradation

Organism: Solanum pennellii
Source: SpennelliiCyc enzyme list, placed on PMN pathways by enzyme name (computationally predicted pathway/genome database)

Identifier: PWY-6527
Pathway class: Sugar Degradation
Evidence in the reference record: computational

Summary (from the reference record of this pathway):
Translocation of raffinose and stachyose is pronounced in members of the Cucurbitaceae family. One of the photosynthetic products in Cucurbitaceae is translocated as raffinose and stachyose [PMID 12943544]. Galactose metabolism in fruits is poorly understood as compared to sucrose metabolism, Cucurbitaceae plants are excellent models to elucidate the various pathways of galactose metabolism, particularly those involved in fruit ripening [PMID 16829585]. This pathway describes the degradation of stachyose and raffinose and recruitment of α-D-galactose into the fruit sink where a series of enzymes phosphorylate them. Free galactose is not present in the sink tissues. The raffinose and stachyose oligosaccharides are first subjected to α-galactosidase activity, which release free galactose into the sink tissue. The pathway begins by the hydrolytic removal of α-D-galactose and is translocated into the fruit sink [PMID 16662141].

Steps:
1. stachyose + H2O => raffinose + α-D-galactopyranose (EC 3.2.1.22; RXN-11501)
   no enzyme is linked to this step in the database
2. raffinose + H2O => α-D-galactopyranose + sucrose (EC 3.2.1; RXN-11502)
   no enzyme is linked to this step in the database
3. α-D-galactopyranose + ATP => H+ + α-D-galactose 1-phosphate + ADP (EC 2.7.1.6; GALACTOKIN-RXN)
   enzyme: galactokinase, encoded by Sopen01g020110, Sopen01g023960
   follows step 4
4. H+ + α-D-galactose 1-phosphate + UTP => UDP-α-D-galactose + diphosphate (EC 2.7.7.10, 2.7.7.64; UTPHEXPURIDYLYLTRANS-RXN)
   enzyme: UDP-galactose pyrophosphorylase, encoded by Sopen04g025940
   follows step 5
5. UDP-α-D-galactose <=> UDP-α-D-glucose (EC 5.1.3.2; UDPGLUCEPIM-RXN)
   enzyme: UDP-glucose 4-epimerase, encoded by Sopen12g024400, Sopen08g028890, Sopen08g030690, Sopen01g023960
6. UDP-α-D-glucose + α-D-galactose 1-phosphate => UDP-α-D-galactose + α-D-glucopyranose 1-phosphate (EC 2.7.7.12; GALACTURIDYLYLTRANS-RXN)
   enzyme: UDP-glucose:alpha-D-galactose-1-phosphate uridylyltransferase, encoded by Sopen10g022420
   follows step 3
7. α-D-glucopyranose 1-phosphate + UTP + H+ <=> UDP-α-D-glucose + diphosphate (EC 2.7.7.64, 2.7.7.9; GLUC1PURIDYLTRANS-RXN)
   no enzyme is linked to this step in the database
   follows step 5, 3

Genes (7): Sopen01g020110, Sopen01g023960, Sopen04g025940, Sopen12g024400, Sopen08g028890, Sopen08g030690, Sopen10g022420
